Organism: Buttiauxella noackiae ATCC 51607. Proteins placed by automatic annotation (unreviewed entries).

Sub-pathway: L-cysteine from L-serine
Step 1 of 2: serine O-acetyltransferase (EC 2.3.1.30). Genes: M979_3596 (A0A1B7HIM4)
  L-serine + acetyl-CoA = O-acetyl-L-serine + CoA [RHEA:24560]
Step 2 of 2: cysteine synthase (EC 2.5.1.47). Genes: M979_2332 (A0A1B7HNI6), M979_2328 (A0A1B7HNQ3)
  O-acetyl-L-serine + hydrogen sulfide = L-cysteine + acetate [RHEA:14829]

Pathway: L-cysteine biosynthesis (amino-acid biosynthesis) in Buttiauxella noackiae ATCC 51607.
